Protein translocation > chloroplast > inner envelope TIC translocation system > AAA-ATPase motor complex > malate dehydrogenase component
Spirodela polyrhiza, MapMan bin assignment (MapMan store resource 545)

Identifier: 23.1.3.4.3
Parent bin: Protein translocation > chloroplast > inner envelope TIC translocation system > AAA-ATPase motor complex

Genes assigned to this bin (1):
- spipo2g0037500
